Organism: Triticum turgidum
Source: MapMan bin assignment (PLAZA 5.0)

Genes assigned to this bin (6):
TRITD2Av1G259410, TRITD2Bv1G222100, TRITD5Av1G170580, TRITD5Bv1G161640, TRITD7Av1G161680, TRITD7Bv1G119460

MapMan bin: Carbohydrate metabolism > nucleotide sugar biosynthesis > UDP-L-arabinose biosynthesis > UDP-D-xylose 4-epimerase
Identifier: 3.13.7.1
Parent bin: Carbohydrate metabolism > nucleotide sugar biosynthesis > UDP-L-arabinose biosynthesis
